Organism: Gordonia aichiensis NBRC 108223. Proteins placed by automatic annotation (unreviewed entries).

Sub-pathway: UMP from uracil
Step 1 of 1: uracil phosphoribosyltransferase (EC 2.4.2.9). Genes: upp (GOACH_06_01190, L7KKZ5), upp (GOACH_18_00890, L7KM90)
  UMP + diphosphate = 5-phospho-alpha-D-ribose 1-diphosphate + uracil [RHEA:13017]

Pathway: UMP biosynthesis via salvage pathway (pyrimidine metabolism) in Gordonia aichiensis NBRC 108223.
